Organism: Utricularia gibba
Source: MapMan bin assignment (PLAZA 5.0)

Genes assigned to this bin (5):
unitig_21.g20467, unitig_21.g20944, unitig_37.g12719, unitig_744.g24378, unitig_748.g8423

MapMan bin: Cell cycle organisation > cytokinesis > preprophase microtubule organization > TON1-TRM-PP2A (TTP) preprophase band formation complex > component TRM
Identifier: 13.4.1.2.2
Parent bin: Cell cycle organisation > cytokinesis > preprophase microtubule organization > TON1-TRM-PP2A (TTP) preprophase band formation complex
